# Photosynthesis > calvin cycle > ribulose-1,5-bisphosphat carboxylase/oxygenase (RuBisCo) activity > RuBisCo assembly > assembly factor (RAF2)

Organism: Selaginella moellendorffii
Source: MapMan bin assignment (PLAZA 5.0)

Genes assigned to this bin (1):
- SMO134G0080

Identifier: 1.2.1.2.6
Parent bin: Photosynthesis > calvin cycle > ribulose-1,5-bisphosphat carboxylase/oxygenase (RuBisCo) activity > RuBisCo assembly
